Organism: Capsella rubella
Source: PlantRegMap
Method: promoter motif matches that lie in conserved elements or pass the FunTFBS conservation filter

Targets with a functional binding site (FunTFBS) (3):
Carubv10005361m.g, Carubv10011715m.g, Carubv10019235m.g

Targets with a motif in a conserved element (63):
Carubv10014719m.g Carubv10016732m.g Carubv10024140m.g Carubv10012215m.g Carubv10012415m.g Carubv10023517m.g Carubv10010957m.g Carubv10012350m.g Carubv10016928m.g Carubv10005807m.g Carubv10013409m.g Carubv10017374m.g Carubv10008529m.g Carubv10024753m.g Carubv10010188m.g Carubv10015858m.g Carubv10007622m.g Carubv10005155m.g Carubv10010710m.g Carubv10011353m.g Carubv10016172m.g Carubv10023323m.g Carubv10008393m.g Carubv10003645m.g Carubv10008986m.g
Carubv10008501m.g Carubv10004677m.g Carubv10027553m.g Carubv10012268m.g Carubv10020261m.g Carubv10007395m.g Carubv10028388m.g Carubv10024444m.g Carubv10020436m.g Carubv10001297m.g Carubv10008520m.g Carubv10015146m.g Carubv10010311m.g Carubv10024585m.g Carubv10005966m.g Carubv10012604m.g Carubv10026180m.g Carubv10019713m.g Carubv10022942m.g Carubv10011424m.g Carubv10006518m.g Carubv10028300m.g Carubv10021504m.g Carubv10017527m.g Carubv10014819m.g
Carubv10001991m.g Carubv10019896m.g Carubv10020210m.g Carubv10005647m.g Carubv10028309m.g Carubv10002198m.g Carubv10011076m.g Carubv10008513m.g Carubv10018027m.g Carubv10019939m.g Carubv10021197m.g Carubv10025696m.g Carubv10021044m.g

Regulon: Carubv10021371m.g targets
